# Butanoate metabolism - Microbulbifer celer
KEGG pathway mcel00650
Organism: Microbulbifer celer (Prokaryotes > Bacteria > other Gammaproteobacteria > Microbulbifer)
Genes are placed on KEGG's reference pathway by orthology. The organism may not use every step.
Class: Metabolism > Carbohydrate metabolism

GABA (gamma-Aminobutyrate) shunt (module M00027, partly present)
Step 1: L-Glutamate => 4-Aminobutanoate. L-Glutamate <=> 4-Aminobutanoate + CO2 (R00261, EC 4.1.1.15). Catalysed by glutamate decarboxylase: LPW13_13795.
Step 2: 4-Aminobutanoate <=> Succinate semialdehyde. Reaction R01648 or R10178. No gene is listed for this step.
Step 3: Succinate semialdehyde => Succinate. Succinate semialdehyde + NAD+ + H2O <=> Succinate + NADH + H+ (R00713, EC 1.2.1.16). Catalysed by succinate-semialdehyde dehydrogenase / glutarate-semialdehyde dehydrogenase: LPW13_03145, LPW13_17370. Alternatively: Succinate semialdehyde + NADP+ + H2O <=> Succinate + NADPH + H+ (R00714, EC 1.2.1.16, 1.2.1.79). Catalysed by succinate-semialdehyde dehydrogenase / glutarate-semialdehyde dehydrogenase: LPW13_03145, LPW13_17370.

Ketone body biosynthesis, acetyl-CoA => acetoacetate/3-hydroxybutyrate/acetone (module M00088, partly present)
Step 1: Acetyl-CoA <=> Acetoacetyl-CoA. 2 Acetyl-CoA <=> CoA + Acetoacetyl-CoA (R00238, EC 2.3.1.16, 2.3.1.9). Catalysed by acetyl-CoA C-acetyltransferase: LPW13_02790, LPW13_09240.
Step 2: Acetoacetyl-CoA + Acetyl-CoA => (S)-3-Hydroxy-3-methylglutaryl-CoA. Reaction R01978. No gene is listed for this step.
Step 3: (S)-3-Hydroxy-3-methylglutaryl-CoA => Acetoacetate + Acetyl-CoA. (S)-3-Hydroxy-3-methylglutaryl-CoA <=> Acetyl-CoA + Acetoacetate (R01360, EC 4.1.3.4). Catalysed by hydroxymethylglutaryl-CoA lyase: LPW13_17275.
Step 4: Acetoacetate <=> (R)-3-Hydroxybutanoate. (R)-3-Hydroxybutanoate + NAD+ <=> Acetoacetate + NADH + H+ (R01361, EC 1.1.1.30). Catalysed by 3-hydroxybutyrate dehydrogenase: LPW13_17065.
Step 5: From the product of step 3: Acetoacetate => Acetone. Reaction R01366. No gene is listed for this step.

Further reactions
- Acetoacetate => Acetoacetyl-CoA. ATP + Acetoacetate + CoA <=> AMP + Diphosphate + Acetoacetyl-CoA (R01357, EC 6.2.1.16). Catalysed by acetoacetyl-CoA synthetase: LPW13_03680.
- Succinate <=> Fumarate. Quinone + Succinate <=> Hydroquinone + Fumarate (R02164, EC 1.3.5.1). Catalysed by succinate dehydrogenase flavoprotein subunit: sdhA (LPW13_03385); succinate dehydrogenase iron-sulfur subunit: LPW13_03390; succinate dehydrogenase cytochrome b subunit: sdhC (LPW13_03375); succinate dehydrogenase membrane anchor subunit: sdhD (LPW13_03380).
- Pyruvate => (S)-2-Acetolactate. (S)-2-Acetolactate + CO2 <=> 2 Pyruvate (R00226, EC 2.2.1.6). Catalysed by acetolactate synthase I/II/III large subunit: LPW13_04670, LPW13_07200, LPW13_11620; acetolactate synthase I/III small subunit: ilvN (LPW13_11615).
- Crotonoyl-CoA => Butanoyl-CoA. Butanoyl-CoA + NAD+ <=> Crotonoyl-CoA + NADH + H+ (R01171, EC 1.3.1.44). Catalysed by enoyl-[acyl-carrier protein] reductase / trans-2-enoyl-CoA reductase (NAD+): LPW13_10865.
- Crotonoyl-CoA <=> (S)-3-Hydroxybutanoyl-CoA. (S)-3-Hydroxybutanoyl-CoA <=> Crotonoyl-CoA + H2O (R03026, EC 4.2.1.17). Catalysed by 3-hydroxyacyl-CoA dehydrogenase / enoyl-CoA hydratase / 3-hydroxybutyryl-CoA epimerase / enoyl-CoA isomerase: fadB (LPW13_08505).
- (S)-3-Hydroxybutanoyl-CoA <=> Acetoacetyl-CoA. (S)-3-Hydroxybutanoyl-CoA + NAD+ <=> Acetoacetyl-CoA + NADH + H+ (R01975, EC 1.1.1.35). Catalysed by 3-hydroxyacyl-CoA dehydrogenase / enoyl-CoA hydratase / 3-hydroxybutyryl-CoA epimerase / enoyl-CoA isomerase: fadB; 3-hydroxyacyl-CoA dehydrogenase: LPW13_04700.
- (S)-3-Hydroxybutanoyl-CoA <=> (R)-3-Hydroxybutanoyl-CoA (R03276, EC 5.1.2.3). Catalysed by 3-hydroxyacyl-CoA dehydrogenase / enoyl-CoA hydratase / 3-hydroxybutyryl-CoA epimerase / enoyl-CoA isomerase: fadB.
- Poly-beta-hydroxybutyrate <=> (R)-3-((R)-3-Hydroxybutanoyloxy)butanoate. Poly-beta-hydroxybutyrate + H2O <=> Poly[(R)-3-hydroxybutanoate]x + (R)-3-((R)-3-Hydroxybutanoyloxy)butanoate (R05118, EC 3.1.1.75). Catalysed by poly(3-hydroxybutyrate) depolymerase: LPW13_03825.
- Glutaconyl-1-CoA => Crotonoyl-CoA. Glutaconyl-1-CoA <=> Crotonoyl-CoA + CO2 (R03028, EC 1.3.8.6, 7.2.4.5). Catalysed by carboxybiotin decarboxylase: LPW13_09090.

Compounds on the reference map, across all species
Pyruvate; Acetyl-CoA; L-Glutamate; 2-Oxoglutarate; Succinate; Succinyl-CoA; Fumarate; Methanol; Butanoyl-CoA; Acetoacetate; Acetone; Succinate semialdehyde; Butanoic acid; Acetoacetyl-CoA; 4-Aminobutanoate; (S)-3-Hydroxy-3-methylglutaryl-CoA; (R)-Malate; Diacetyl; (R)-Acetoin; Crotonoyl-CoA; 4-Hydroxybutanoic acid; (R)-3-Hydroxybutanoate; (S)-3-Hydroxybutanoyl-CoA; Maleic acid; Butanal; (S)-Acetoin; Propan-2-ol; Vinylacetyl-CoA; Glutaconyl-1-CoA; Butanoylphosphate; 2-Hydroxyglutarate; (R,R)-Butane-2,3-diol; (S,S)-Butane-2,3-diol; 2-Hydroxyglutaryl-CoA; (R)-3-Hydroxybutanoyl-CoA; (R)-3-((R)-3-Hydroxybutanoyloxy)butanoate; (S)-2-Acetolactate; 1-Butanol; Poly-beta-hydroxybutyrate; 3-Butynoate; 3-Butyn-1-al; 3-Butyn-1-ol; 4-Hydroxybutyryl-CoA; Methyl acetate; meso-2,3-Butanediol; Propane; Butane

Related pathways
- Glycolysis / Gluconeogenesis; Citrate cycle (TCA cycle); Alanine, aspartate and glutamate metabolism; Arginine and proline metabolism; Pyruvate metabolism; Vitamin B6 metabolism
